Hexose metabolism in Flavobacterium sufflavum

Class: Carbohydrate metabolism. Proteins placed by automatic annotation (unreviewed entries).

Member: aldose 1-epimerase (EC 5.1.3.3). Genes: EOD40_13900 (A0A3S2UH67), EOD40_01140 (A0A437L359)
  alpha-D-glucose = beta-D-glucose [RHEA:10264]
